Organism: Gillisia limnaea DSM 15749. Proteins placed by automatic annotation (unreviewed entries).

Sub-pathway: N-formimidoyl-L-glutamate from L-histidine
Step 1 of 3: histidine ammonia-lyase (EC 4.3.1.3). Genes: Gilli_0410 (H2BYK3)
  L-histidine = trans-urocanate + NH4(+) [RHEA:21232]
Step 2 of 3: urocanate hydratase (EC 4.2.1.49). Genes: Gilli_3137 (H2BTE6)
  4-imidazolone-5-propanoate = trans-urocanate + H2O [RHEA:13101]
Step 3 of 3: imidazolonepropionase (EC 3.5.2.7). Genes: hutI (Gilli_3199, H2BTZ2)
  4-imidazolone-5-propanoate + H2O = N-formimidoyl-L-glutamate [RHEA:23660]

Pathway: L-histidine degradation into L-glutamate (amino-acid degradation) in Gillisia limnaea DSM 15749.
